Pathway: Mismatch repair - Corynebacterium confusum
KEGG pathway ccou03430
Organism: Corynebacterium confusum (Prokaryotes > Bacteria > Actinomycetota > Corynebacterium)
Projected from a reference pathway through KEGG orthologs, so not all of it need apply to this organism.
Class: Genetic Information Processing > Replication and repair

[Genes]
- uvrD2 (CCONF_03750): ATP-dependent DNA helicase UvrD1 [K03657; EC 5.6.2.4]
- pcrA (CCONF_03300): ATP-dependent DNA helicase PcrA [K03657; EC 5.6.2.4]
- uvrD1 (CCONF_03315): ATP-dependent DNA helicase UvrD2 [K03657; EC 5.6.2.4]
- xseA (CCONF_04380): Exodeoxyribonuclease 7 large subunit [K03601; EC 3.1.11.6]
- CCONF_04375: exodeoxyribonuclease VII small subunit [K03602; EC 3.1.11.6]
- ssb1 (CCONF_09190): Single-stranded DNA-binding protein [K03111]
- ssb2 (CCONF_11125): Single-stranded DNA-binding protein [K03111]
- ssbB (CCONF_02215): Single-stranded DNA-binding protein SsbB [K03111]
- dnaE2 (CCONF_07735): DNA polymerase III subunit alpha [K02337; EC 2.7.7.7]
- dnaN (CCONF_00010): DNA polymerase III subunit beta [K02338; EC 2.7.7.7]
- dnaX1 (CCONF_00920): DNA polymerase III subunit tau [K02343; EC 2.7.7.7]
- CCONF_08875: hypothetical protein [K02340; EC 2.7.7.7]
- dnaX2 (CCONF_01160): DNA polymerase III subunit tau [K02341; EC 2.7.7.7]
- polC2 (CCONF_05325): DNA polymerase III PolC-type [K02342; EC 2.7.7.7]
- dnaQ1 (CCONF_07670): DNA polymerase III subunit epsilon [K02342; EC 2.7.7.7]
- CCONF_00945: DNA polymerase III subunit epsilon [K02342; EC 2.7.7.7]
- polC1 (CCONF_05150): DNA polymerase III PolC-type [K02342; EC 2.7.7.7]
- ligA (CCONF_05155): DNA ligase [K01972; EC 6.5.1.2]
- dpnM (CCONF_08855): Modification methylase DpnIIA [K06223; EC 2.1.1.72]
